TCA cycle in Thermoplasmatales archaeon B DKE

Genome GCA_016806715.1 (Thermoplasmatota); 9 of 16 orthologous groups present.

- GltA, Citrate synthase (COG0372; EC 2.3.3.16): Thermo_01904 (QRF76382.1, 384 aa)
- AcnA, Aconitase A (COG1048; EC 4.2.1.3): Thermo_01031 (QRF75528.1, 898 aa), Thermo_01985 (QRF76463.1, 921 aa)
- Icd, Isocitrate dehydrogenase (COG0538; EC 1.1.1.42): Thermo_01206 (QRF75700.1, 405 aa)
- LeuB, Isocitrate dehydrogenase (COG0473; EC 1.1.1.42): Thermo_00835 (QRF75339.1, 340 aa), Thermo_01284 (QRF75778.1, 357 aa)
- SucD, Succinyl-CoA synthetase, alpha subunit (COG0074; EC 6.2.1.5): Thermo_00209 (QRF74720.1, 284 aa)
- SucC, Succinyl-CoA synthetase, beta subunit (COG0045; EC 6.2.1.5): Thermo_00210 (QRF74721.1, 368 aa)
- SdhA, Succinate dehydrogenase, flavoprotein subunit (COG1053; EC 1.3.5.1): Thermo_00618 (QRF75125.1, 571 aa), Thermo_00876 (QRF75377.1, 466 aa), Thermo_00953 (QRF75453.1, 567 aa)
- SdhB/FrdB, Succinate dehydrogenase, Fe-S protein subunit (COG0479; EC 1.3.5.1): Thermo_00617 (QRF75124.1, 254 aa), Thermo_00954 (QRF75454.1, 242 aa)
- Mdh, Malate dehydrogenase (COG0039; EC 1.1.1.37): Thermo_01841 (QRF76322.1, 324 aa)
Not found in this genome: AcnB (COG1049), IcdM (COG2838), SucA (COG0567), TtdA (COG1951), FumA (COG1838), FumC (COG0114), AllD (COG2055)
